One subsystem of AGORA2 Pseudomonas fluorescens Pf 5, a genome-scale metabolic model of Pseudomonas fluorescens Pf 5, version 2.01: 11 reactions and 20 genes.
Reactions are grouped by the subsystem they have in other AGORA2 strains.

1. glutamate racemase, EC 5.1.1.3
   D-Glutamate ⇌ L-glutamate  (cytoplasm)
   Genes: 220664.5.5269.peg

2. L-Alanine Transaminase, EC 2.6.1.2
   2-Oxoglutarate + L-alanine ⇌ L-glutamate + Pyruvate  (cytoplasm)
   Genes: 220664.5.4346.peg

3. Glutamine Synthetase, EC 6.3.1.2
   ATP + L-glutamate + Ammonium → ADP + L-glutamine + proton + hydrogenphosphate  (cytoplasm)
   Genes: 220664.5.394_18.peg

4. glutaminase, EC 1.4.1.13, 1.4.7.1, 3.5.1.2, 3.5.1.38, 4.3.3.6, 6.3.4.2, 6.3.5.2, 6.3.5.4, 6.3.5.5
   L-glutamine + Water → L-glutamate + Ammonium  (cytoplasm)
   Genes: 220664.5.3222.peg

5. glutamate dehydrogenase (NAD), EC 1.4.1.4
   L-glutamate + Water + Nicotinamide adenine dinucleotide → 2-Oxoglutarate + proton + Nicotinamide adenine dinucleotide - reduced + Ammonium  (cytoplasm)
   Genes: 220664.5.2797_7.peg

6. 4-aminobutyrate transaminase, EC 2.6.1.19
   4-Aminobutanoate + 2-Oxoglutarate → L-glutamate + Succinic semialdehyde  (cytoplasm)
   Genes: PFL_RS25495 or PFL_RS00965

7. glutamate dehydrogenase (NADP), EC 1.4.1.4
   L-glutamate + Water + Nicotinamide adenine dinucleotide phosphate ⇌ 2-Oxoglutarate + proton + Nicotinamide adenine dinucleotide phosphate - reduced + Ammonium  (cytoplasm)
   Genes: 220664.5.5454_8.peg

8. L-Glutamate:NADP+ oxidoreductase (transaminating), EC 1.4.1.13
   2 L-glutamate + Nicotinamide adenine dinucleotide phosphate ⇌ 2-Oxoglutarate + L-glutamine + proton + Nicotinamide adenine dinucleotide phosphate - reduced  (cytoplasm)
   Genes: PFL_RS02310 and (PFL_RS28015 or PFL_RS31360 or PFL_RS10220 or PFL_RS02305 or PFL_RS12705 or PFL_RS02650 or PFL_RS08200 or PFL_RS21695)

9. glutamate synthase (NADH2), EC 1.4.1.13
   2-Oxoglutarate + L-glutamine + proton + Nicotinamide adenine dinucleotide - reduced → 2 L-glutamate + Nicotinamide adenine dinucleotide  (cytoplasm)
   Genes: 220664.5.464_1.peg or 220664.5.465_2.peg

10. 1-pyrroline-5-carboxylate dehydrogenase, EC 1.5.1.12
   1-Pyrroline-5-carboxylate + 2 Water + Nicotinamide adenine dinucleotide → L-glutamate + proton + Nicotinamide adenine dinucleotide - reduced  (cytoplasm)
   Genes: PFL_RS02515

11. 1-pyrroline-5-carboxylate dehydrogenase, EC 1.5.1.12
   L-Glutamate 5-semialdehyde + Water + Nicotinamide adenine dinucleotide → L-glutamate + 2 proton + Nicotinamide adenine dinucleotide - reduced  (cytoplasm)
   Genes: PFL_RS02515

Subsystem: Glutamate metabolism